A KEGG organism pathway
Organism: Shewanella aegiceratis (Prokaryotes > Bacteria > other Gammaproteobacteria > Shewanella)
Derived from the reference map by orthology, which does not show that the pathway is active here.

## Reaction sequence 1
(1) 5-Phospho-alpha-D-ribose 1-diphosphate <=> 1-(5-Phospho-D-ribosyl)-ATP. 1-(5-Phospho-D-ribosyl)-ATP + Diphosphate <=> ATP + 5-Phospho-alpha-D-ribose 1-diphosphate (R01071, EC 2.4.2.17). Catalysed by ATP phosphoribosyltransferase: hisG (K0H80_11195).
(2) 1-(5-Phospho-D-ribosyl)-ATP => Phosphoribosyl-AMP. 1-(5-Phospho-D-ribosyl)-ATP + H2O <=> Phosphoribosyl-AMP + Diphosphate (R04035, EC 3.6.1.31). Catalysed by phosphoribosyl-AMP cyclohydrolase / phosphoribosyl-ATP pyrophosphohydrolase: K0H80_11230.
(3) Phosphoribosyl-AMP => 5-(5-Phospho-D-ribosylaminoformimino)-1-(5-phosphoribosyl)-imidazole-4-carboxamide. Phosphoribosyl-AMP + H2O <=> 5-(5-Phospho-D-ribosylaminoformimino)-1-(5-phosphoribosyl)-imidazole-4-carboxamide (R04037, EC 3.5.4.19). Catalysed by phosphoribosyl-AMP cyclohydrolase / phosphoribosyl-ATP pyrophosphohydrolase: K0H80_11230.
(4) 5-(5-Phospho-D-ribosylaminoformimino)-1-(5-phosphoribosyl)-imidazole-4-carboxamide <=> N-(5'-Phospho-D-1'-ribulosylformimino)-5-amino-1-(5''-phospho-D-ribosyl)-4-imidazolecarboxamide (R04640, EC 5.3.1.16). Catalysed by phosphoribosylformimino-5-aminoimidazole carboxamide ribotide isomerase: hisA (K0H80_11220).
(5) N-(5'-Phospho-D-1'-ribulosylformimino)-5-amino-1-(5''-phospho-D-ribosyl)-4-imidazolecarboxamide => D-erythro-1-(Imidazol-4-yl)glycerol 3-phosphate. N-(5'-Phospho-D-1'-ribulosylformimino)-5-amino-1-(5''-phospho-D-ribosyl)-4-imidazolecarboxamide + L-Glutamine <=> D-erythro-1-(Imidazol-4-yl)glycerol 3-phosphate + 1-(5'-Phosphoribosyl)-5-amino-4-imidazolecarboxamide + L-Glutamate (R04558, EC 4.3.2.10). Catalysed by imidazole glycerol-phosphate synthase subunit HisF: hisF (K0H80_11225); imidazole glycerol-phosphate synthase subunit HisH: hisH (K0H80_11215).
(6) D-erythro-1-(Imidazol-4-yl)glycerol 3-phosphate => 3-(Imidazol-4-yl)-2-oxopropyl phosphate. D-erythro-1-(Imidazol-4-yl)glycerol 3-phosphate <=> 3-(Imidazol-4-yl)-2-oxopropyl phosphate + H2O (R03457, EC 4.2.1.19). Catalysed by imidazoleglycerol-phosphate dehydratase / histidinol-phosphatase: hisB (K0H80_11210).
(7) 3-(Imidazol-4-yl)-2-oxopropyl phosphate <=> L-Histidinol phosphate. L-Histidinol phosphate + 2-Oxoglutarate <=> 3-(Imidazol-4-yl)-2-oxopropyl phosphate + L-Glutamate (R03243, EC 2.6.1.9). Catalysed by histidinol-phosphate aminotransferase: hisC (K0H80_11205).
(8) L-Histidinol phosphate => L-Histidinol. L-Histidinol phosphate + H2O <=> L-Histidinol + Orthophosphate (R03013, EC 3.1.3.15). Catalysed by imidazoleglycerol-phosphate dehydratase / histidinol-phosphatase: hisB.
(9) L-Histidinol => L-Histidinal. L-Histidinol + NAD+ <=> L-Histidinal + NADH + H+ (R03012, EC 1.1.1.23). Catalysed by histidinol dehydrogenase: hisD (K0H80_11200).
(10) L-Histidinal => L-Histidine. L-Histidinal + H2O + NAD+ <=> L-Histidine + NADH + H+ (R01163, EC 1.1.1.23). Catalysed by histidinol dehydrogenase: hisD.

## Reaction sequence 2 (genes listed for only part of it)
(1) L-Histidine => Urocanate. L-Histidine <=> Urocanate + Ammonia (R01168, EC 4.3.1.3). Catalysed by histidine ammonia-lyase: K0H80_11630, K0H80_18005, hutH (K0H80_19235).
(2) Urocanate => 4-Imidazolone-5-propanoate. 4-Imidazolone-5-propanoate <=> Urocanate + H2O (R02914, EC 4.2.1.49). Catalysed by urocanate hydratase: K0H80_19240.
(3) 4-Imidazolone-5-propanoate => N-Formimino-L-glutamate. 4-Imidazolone-5-propanoate + H2O <=> N-Formimino-L-glutamate (R02288, EC 3.5.2.7). Catalysed by imidazolonepropionase: hutI (K0H80_19250).
(4) N-Formimino-L-glutamate => N-Formyl-L-glutamate. Reaction R02286. No gene is listed for this step.
(5) N-Formyl-L-glutamate => L-Glutamate. Reaction R00525. No gene is listed for this step.
- Alternative to steps 4-5: N-Formimino-L-glutamate => L-Glutamate. N-Formimino-L-glutamate + H2O <=> L-Glutamate + Formamide (R02285, EC 3.5.3.8). Catalysed by formiminoglutamase: K0H80_17210.

## Further reactions
- L-Glutamate + L-Cysteine => gamma-L-Glutamyl-L-cysteine. ATP + L-Glutamate + L-Cysteine <=> ADP + Orthophosphate + gamma-L-Glutamyl-L-cysteine (R00894, EC 6.3.2.2). Catalysed by glutamate---cysteine ligase: gshA (K0H80_06155).

This pathway is Histidine metabolism - Shewanella aegiceratis.
KEGG pathway saeg00340
Class: Metabolism > Amino acid metabolism

## Modules complete in this genome
- Histidine biosynthesis, PRPP => histidine (M00026)
- Histidine degradation, histidine => N-formiminoglutamate => glutamate (M00045)
